Monobactam biosynthesis in Brettanomyces bruxellensis
Subsystem of ecModel_batch (Yeast-Species-GEMs, ec_Dekkera_bruxellensis_GEM), a genome-scale metabolic model of Brettanomyces bruxellensis. It holds 3 reactions and 3 genes.

reaction | equation | compartment | EC | gene rule | PMID
aspartate kinase | ATP + L-aspartate -> 4-phospho-L-aspartate + ADP | cytoplasm | 2.7.2.4 | HOM3 [A0A3F2YA09_DEKBR] | -
aspartate-semialdehyde dehydrogenase | 4-phospho-L-aspartate + H+ + NADPH -> L-aspartate 4-semialdehyde + NADP(+) + phosphate | cytoplasm | 1.2.1.11 | HOM2 [A0A3F2Y4C8_DEKBR] | -
sulfate adenylyltransferase (No1) | ATP + H+ + sulphate + 7.716e-06 prot_A0A3F2Y0G5 -> 5'-adenylyl sulfate + diphosphate | cytoplasm | - | MET3 [A0A3F2Y0G5_DEKBR] | -